Peptidoglycan biosynthesis in Paenalicyclobacillus ferrooxydans

Class: Cell wall biogenesis. Proteins placed by automatic annotation (unreviewed entries).

Member: D-alanine--D-alanine ligase (EC 6.3.2.4). Genes: ddl (AN477_16675, A0A0P9CSK0)
  2 D-alanine + ATP = D-alanyl-D-alanine + ADP + phosphate + H(+) [RHEA:11224]
Member: UDP-N-acetylmuramate dehydrogenase (EC 1.3.1.98). Genes: murB (AN477_07510, A0A0P9EM74)
  UDP-N-acetyl-alpha-D-muramate + NADP(+) = UDP-N-acetyl-3-O-(1-carboxyvinyl)-alpha-D-glucosamine + NADPH + H(+) [RHEA:12248]
Member: glutamate racemase (EC 5.1.1.3). Genes: murI (AN477_13170, A0A0N8PP43)
  L-glutamate = D-glutamate [RHEA:12813]
Member: UDP-N-acetylmuramoyl-L-alanine--D-glutamate ligase (EC 6.3.2.9). Genes: murD (AN477_02870, A0A0N8PPU7)
  UDP-N-acetyl-alpha-D-muramoyl-L-alanine + D-glutamate + ATP = UDP-N-acetyl-alpha-D-muramoyl-L-alanyl-D-glutamate + ADP + phosphate + H(+) [RHEA:16429]
Member: UDP-N-acetylglucosamine 1-carboxyvinyltransferase (EC 2.5.1.7). Genes: murA (AN477_16025, A0A0P9CBE7), murA (AN477_02880, A0A0P9D000)
  phosphoenolpyruvate + UDP-N-acetyl-alpha-D-glucosamine = UDP-N-acetyl-3-O-(1-carboxyvinyl)-alpha-D-glucosamine + phosphate [RHEA:18681]
Member: UDP-N-acetylmuramate--L-alanine ligase (EC 6.3.2.8). Genes: murC (AN477_13280, A0A0P9EJU9)
  UDP-N-acetyl-alpha-D-muramate + L-alanine + ATP = UDP-N-acetyl-alpha-D-muramoyl-L-alanine + ADP + phosphate + H(+) [RHEA:23372]
Member: UDP-N-acetylmuramoyl-L-alanyl-D-glutamate--2,6-diaminopimelate ligase (EC 6.3.2.13). Genes: murE (AN477_02860, A0A0P9GVL8)
  UDP-N-acetyl-alpha-D-muramoyl-L-alanyl-D-glutamate + meso-2,6-diaminopimelate + ATP = UDP-N-acetyl-alpha-D-muramoyl-L-alanyl-gamma-D-glutamyl-meso-2,6-diaminopimelate + ADP + phosphate + H(+) [RHEA:23676]
Member: UDP-N-acetylmuramoyl-tripeptide--D-alanyl-D-alanine ligase (EC 6.3.2.10). Genes: murF (AN477_16680, A0A0P9CB02)
  D-alanyl-D-alanine + UDP-N-acetyl-alpha-D-muramoyl-L-alanyl-gamma-D-glutamyl-meso-2,6-diaminopimelate + ATP = UDP-N-acetyl-alpha-D-muramoyl-L-alanyl-gamma-D-glutamyl-meso-2,6-diaminopimeloyl-D-alanyl-D-alanine + ADP + phosphate + H(+) [RHEA:28374]
Member: phospho-N-acetylmuramoyl-pentapeptide-transferase (EC 2.7.8.13). Genes: mraY (AN477_02865, A0A0P9EPA5)
  UDP-N-acetyl-alpha-D-muramoyl-L-alanyl-gamma-D-glutamyl-meso-2,6-diaminopimeloyl-D-alanyl-D-alanine + di-trans,octa-cis-undecaprenyl phosphate = di-trans,octa-cis-undecaprenyl diphospho-N-acetyl-alpha-D-muramoyl-L-alanyl-D-glutamyl-meso-2,6-diaminopimeloyl-D-alanyl-D-alanine + UMP [RHEA:28386]
Member: undecaprenyldiphospho-muramoylpentapeptide beta-N-acetylglucosaminyltransferase (EC 2.4.1.227). Genes: murG (AN477_18000, A0A0N8PNR0)
  di-trans,octa-cis-undecaprenyl diphospho-N-acetyl-alpha-D-muramoyl-L-alanyl-D-glutamyl-meso-2,6-diaminopimeloyl-D-alanyl-D-alanine + UDP-N-acetyl-alpha-D-glucosamine = di-trans,octa-cis-undecaprenyl diphospho-[N-acetyl-alpha-D-glucosaminyl-(1->4)]-N-acetyl-alpha-D-muramoyl-L-alanyl-D-glutamyl-meso-2,6-diaminopimeloyl-D-alanyl-D-alanine + UDP + H(+) [RHEA:31227]
Member: lipid II isoglutaminyl synthase (glutamine-hydrolyzing) (EC 6.3.5.13); glutaminase (EC 3.5.1.2). Genes: gatD (AN477_19400, A0A0P9EHJ3)
  beta-D-GlcNAc-(1->4)-Mur2Ac(oyl-L-Ala-gamma-D-Glu-L-Lys-D-Ala-D-Ala)-di-trans,octa-cis-undecaprenyl diphosphate + L-glutamine + ATP + H2O = beta-D-GlcNAc-(1->4)-Mur2Ac(oyl-L-Ala-D-isoglutaminyl-L-Lys-D-Ala-D-Ala)-di-trans,octa-cis-undecaprenyl diphosphate + L-glutamate + ADP + phosphate + H(+) [RHEA:57928]
  L-glutamine + H2O = L-glutamate + NH4(+) [RHEA:15889]
Member: lipid II isoglutaminyl synthase (glutamine-hydrolyzing) (EC 6.3.5.13). Genes: murT (AN477_19405, A0A0P9CRK5)
  beta-D-GlcNAc-(1->4)-Mur2Ac(oyl-L-Ala-gamma-D-Glu-L-Lys-D-Ala-D-Ala)-di-trans,octa-cis-undecaprenyl diphosphate + L-glutamine + ATP + H2O = beta-D-GlcNAc-(1->4)-Mur2Ac(oyl-L-Ala-D-isoglutaminyl-L-Lys-D-Ala-D-Ala)-di-trans,octa-cis-undecaprenyl diphosphate + L-glutamate + ADP + phosphate + H(+) [RHEA:57928]
  beta-D-GlcNAc-(1->4)-Mur2Ac(oyl-L-Ala-gamma-D-Glu-L-Lys-D-Ala-D-Ala)-di-trans,octa-cis-undecaprenyl diphosphate + ATP = beta-D-GlcNAc-(1->4)-Mur2Ac(oyl-L-Ala-gamma-D-O-P-Glu-L-Lys-D-Ala-D-Ala)-di-trans,octa-cis-undecaprenyl diphosphate + ADP [RHEA:59488]
  beta-D-GlcNAc-(1->4)-Mur2Ac(oyl-L-Ala-gamma-D-O-P-Glu-L-Lys-D-Ala-D-Ala)-di-trans,octa-cis-undecaprenyl diphosphate + NH4(+) = beta-D-GlcNAc-(1->4)-Mur2Ac(oyl-L-Ala-D-isoglutaminyl-L-Lys-D-Ala-D-Ala)-di-trans,octa-cis-undecaprenyl diphosphate + phosphate + H(+) [RHEA:57932]
Other members. Genes: AN477_18980 (A0A0P9CA57), AN477_11970 (A0A0P9CD11), AN477_05805 (A0A0P9CGI6)
